S-adenosyl-L-methionine biosynthesis in Hydrocarboniclastica marina

Class: Amino-acid biosynthesis. Proteins placed by automatic annotation (unreviewed entries).

Sub-pathway: S-adenosyl-L-methionine from L-methionine
Step 1 of 1: methionine adenosyltransferase (EC 2.5.1.6). Genes: metK (soil367_03370, A0A4P7XE06)
  L-methionine + ATP + H2O = S-adenosyl-L-methionine + phosphate + diphosphate [RHEA:21080]
